Organism: Lutzomyia longipalpis. Proteins placed by automatic annotation (unreviewed entries).

Other members. Genes: LLOJ005832 (A0A1B0CME4)

Pathway: isopentenyl diphosphate biosynthesis via mevalonate pathway (isoprenoid biosynthesis) in Lutzomyia longipalpis.
